MLOC_64781 targets
Hordeum vulgare, PlantRegMap

Method: promoter scan with the factor's binding motif, no further support

Genes with the motif in their promoter (145):
MLOC_3353, MLOC_68318, MLOC_15081, MLOC_73167, MLOC_8043, MLOC_79423, MLOC_61255, MLOC_68378, MLOC_24740, MLOC_74653, MLOC_16849, MLOC_52492, MLOC_55669, MLOC_64861, MLOC_82071, MLOC_3892, MLOC_74220, MLOC_7881, MLOC_64929, MLOC_76191, MLOC_57476, MLOC_66363, MLOC_43786, MLOC_75811, MLOC_9505,
MLOC_17819, MLOC_8499, MLOC_14259, MLOC_72699, MLOC_4863, MLOC_963, MLOC_17213, MLOC_53869, MLOC_78461, MLOC_81642, MLOC_55677, MLOC_53432, MLOC_28133, MLOC_44961, MLOC_68593, MLOC_55068, MLOC_875, MLOC_81304, MLOC_63217, MLOC_61063, MLOC_4448, MLOC_5389, MLOC_38828, MLOC_42185, MLOC_37774,
MLOC_60141, MLOC_68045, MLOC_74749, MLOC_58450, MLOC_29663, MLOC_41281, MLOC_74495, MLOC_9890, MLOC_16506, MLOC_68965, MLOC_14271, MLOC_63062, MLOC_13463, MLOC_53035, MLOC_68598, MLOC_46899, MLOC_47423, MLOC_53364, MLOC_50915, MLOC_67845, MLOC_72029, MLOC_56246, MLOC_40225, MLOC_70405, MLOC_46119,
MLOC_62937, MLOC_55807, MLOC_883, MLOC_36567, MLOC_4279, MLOC_78580, MLOC_65527, MLOC_64719, MLOC_16345, MLOC_67318, MLOC_16427, MLOC_55173, MLOC_75631, MLOC_44302, MLOC_59997, MLOC_16158, MLOC_51841, MLOC_4518, MLOC_19719, MLOC_71571, MLOC_62900, MLOC_61929, MLOC_54778, MLOC_25793, MLOC_77064,
MLOC_10699, MLOC_62839, MLOC_70999, MLOC_15623, MLOC_42441, MLOC_44697, MLOC_64012, MLOC_23616, MLOC_9000, MLOC_3996, MLOC_65326, MLOC_68827, MLOC_80246, MLOC_18963, MLOC_52585, MLOC_35, MLOC_523, MLOC_18750, MLOC_70006, MLOC_61498, MLOC_910, MLOC_52016, MLOC_26797, MLOC_55817, MLOC_51325,
MLOC_56421, MLOC_53358, MLOC_56864, MLOC_7692, MLOC_4129, MLOC_75184, MLOC_10019, MLOC_12547, MLOC_44228, MLOC_74268, MLOC_10342, MLOC_56093, MLOC_74750, MLOC_32531, MLOC_43689, MLOC_7267, MLOC_75639, MLOC_58680, MLOC_5468, MLOC_57276
